Pathway: Amino sugar and nucleotide sugar metabolism - Odoribacter splanchnicus
KEGG pathway osp00520
Organism: Odoribacter splanchnicus (Prokaryotes > Bacteria > Bacteroidota > Odoribacter)
The steps and any description are KEGG's general ones. This genome's genes are matched to them by orthology.
Class: Metabolism > Glycan biosynthesis and metabolism

GDP-Man biosynthesis, Fru-6P => GDP-Man (module M01000, complete in this genome):
1. D-Fructose 6-phosphate <=> D-Mannose 6-phosphate. D-Mannose 6-phosphate <=> D-Fructose 6-phosphate (R00772, EC 5.3.1.8). Catalysed by mannose-6-phosphate isomerase: Odosp_3232.
2. D-Mannose 6-phosphate <=> D-Mannose 1-phosphate (R01818, EC 5.4.2.8). Catalysed by phosphomannomutase: Odosp_1839.
3. D-Mannose 1-phosphate <=> GDP-mannose. GTP + D-Mannose 1-phosphate <=> Diphosphate + GDP-mannose (R00885, EC 2.7.7.13). Catalysed by mannose-1-phosphate guanylyltransferase: Odosp_0464, Odosp_3345.

UDP-GlcA/GalA biosynthesis, UDP-Glc => UDP-GlcA => UDP-GalA (module M00999, complete in this genome):
1. UDP-glucose => UDP-glucuronate. UDP-glucose + H2O + 2 NAD+ <=> UDP-glucuronate + 2 NADH + 2 H+ (R00286, EC 1.1.1.22). Catalysed by UDPglucose 6-dehydrogenase: Odosp_0134, Odosp_0964, Odosp_1408.
2. UDP-glucuronate <=> UDP-D-galacturonate (R01385, EC 5.1.3.6). Catalysed by UDP-glucuronate 4-epimerase: Odosp_0133, Odosp_0323.

UDP-MurNAc biosynthesis, Fru-6P => UDP-MurNAc (module M00995, partly present):
1. D-Fructose 6-phosphate => D-Glucosamine 6-phosphate. L-Glutamine + D-Fructose 6-phosphate <=> L-Glutamate + D-Glucosamine 6-phosphate (R00768, EC 2.6.1.16). Catalysed by glutamine---fructose-6-phosphate transaminase (isomerizing): Odosp_0644.
2. D-Glucosamine 6-phosphate <=> alpha-D-Glucosamine 1-phosphate. Reaction R02060. No gene is listed for this step.
3. alpha-D-Glucosamine 1-phosphate => N-Acetyl-alpha-D-glucosamine 1-phosphate. Reaction R05332. No gene is listed for this step.
4. N-Acetyl-alpha-D-glucosamine 1-phosphate => UDP-N-acetyl-alpha-D-glucosamine. Reaction R00416. No gene is listed for this step.
5. UDP-N-acetyl-alpha-D-glucosamine => UDP-N-acetyl-3-(1-carboxyvinyl)-D-glucosamine. Phosphoenolpyruvate + UDP-N-acetyl-alpha-D-glucosamine <=> UDP-N-acetyl-3-(1-carboxyvinyl)-D-glucosamine + Orthophosphate (R00660, EC 2.5.1.7). Catalysed by UDP-N-acetylglucosamine 1-carboxyvinyltransferase: Odosp_3104.
6. UDP-N-acetyl-3-(1-carboxyvinyl)-D-glucosamine => UDP-N-acetylmuramate. UDP-N-acetylmuramate + NAD+ <=> UDP-N-acetyl-3-(1-carboxyvinyl)-D-glucosamine + NADH + H+ (R03191, EC 1.3.1.98). Catalysed by UDP-N-acetylmuramate dehydrogenase: Odosp_3524. Alternatively: UDP-N-acetylmuramate + NADP+ <=> UDP-N-acetyl-3-(1-carboxyvinyl)-D-glucosamine + NADPH + H+ (R03192, EC 1.3.1.98). Catalysed by UDP-N-acetylmuramate dehydrogenase: Odosp_3524.

UDP-Glc biosynthesis, Glc => UDP-Glc (module M00549, partly present):
1. alpha-D-Glucose => alpha-D-Glucose 6-phosphate. ATP + alpha-D-Glucose <=> ADP + alpha-D-Glucose 6-phosphate (R01786, EC 2.7.1.2). Catalysed by glucokinase: Odosp_0166, Odosp_2186.
2. alpha-D-Glucose 6-phosphate <=> D-Glucose 1-phosphate. D-Glucose 1-phosphate <=> alpha-D-Glucose 6-phosphate (R00959, EC 5.4.2.2). Catalysed by phosphoglucomutase: Odosp_1923.
3. D-Glucose 1-phosphate <=> UDP-glucose. Reaction R00289. No gene is listed for this step.

UDP-MurNAc biosynthesis, anhMurNAc => UDP-MurNAc (module M00996, partly present):
1. 1,6-Anhydro-N-acetyl-beta-muramate => N-Acetylmuramic acid 6-phosphate. Reaction R12755. No gene is listed for this step.
2. N-Acetylmuramic acid 6-phosphate => N-Acetylmuramate. Reaction R11785. No gene is listed for this step.
3. N-Acetylmuramate => N-Acetylmuramic acid alpha-1-phosphate. N-Acetylmuramate + ATP <=> N-Acetylmuramic acid alpha-1-phosphate + ADP (R11024, EC 2.7.1.221). Catalysed by N-acetylmuramate 1-kinase: Odosp_2078.
4. N-Acetylmuramic acid alpha-1-phosphate => UDP-N-acetylmuramate. N-Acetylmuramic acid alpha-1-phosphate + UTP <=> UDP-N-acetylmuramate + Diphosphate (R11025, EC 2.7.7.99). Catalysed by N-acetyl-alpha-D-muramate 1-phosphate uridylyltransferase: Odosp_3426.

Further reactions:
* alpha-D-Galactose => alpha-D-Galactose 1-phosphate. ATP + alpha-D-Galactose <=> ADP + alpha-D-Galactose 1-phosphate (R01092, EC 2.7.1.6). Catalysed by galactokinase: Odosp_0031, Odosp_2086.
* UDP-glucose <=> UDP-alpha-D-galactose (R00291, EC 5.1.3.2). Catalysed by UDP-glucose 4-epimerase: Odosp_3132.
* D-Glucosamine 6-phosphate => D-Fructose 6-phosphate. D-Glucosamine 6-phosphate + H2O <=> D-Fructose 6-phosphate + Ammonia (R00765, EC 3.5.99.6). Catalysed by glucosamine-6-phosphate deaminase: Odosp_2261.
* UDP-N-acetyl-alpha-D-glucosamine <=> UDP-N-acetyl-D-galactosamine (R00418, EC 5.1.3.7). Catalysed by UDP-N-acetylglucosamine/UDP-N-acetyl-alpha-D-glucosaminouronate 4-epimerase: Odosp_3554.
* UDP-N-acetyl-alpha-D-glucosamine <=> UDP-N-acetyl-D-mannosamine (R00420, EC 5.1.3.14). Catalysed by UDP-N-acetylglucosamine 2-epimerase (non-hydrolysing): Odosp_2499, Odosp_3024.
* N-Acetyl-D-glucosamine => N-Acetyl-alpha-D-glucosamine 1-phosphate. N-Acetyl-D-glucosamine + ATP <=> N-Acetyl-alpha-D-glucosamine 1-phosphate + ADP (R08968, EC 2.7.1.162, 2.7.1.-). Catalysed by N-acetylmuramate 1-kinase: Odosp_2078.
* Chitobiose => N-Acetyl-D-glucosamine. Chitobiose + H2O <=> 2 N-Acetyl-D-glucosamine (R00022, EC 3.2.1.52). Catalysed by beta-N-acetylhexosaminidase: Odosp_3238; hexosaminidase: Odosp_0251, Odosp_0352, Odosp_2446, Odosp_2447.
* alpha-D-Glucose 6-phosphate <=> beta-D-Fructose 6-phosphate (R02740, EC 5.3.1.9). Catalysed by glucose-6-phosphate isomerase: Odosp_0660.
* alpha-D-Glucose 6-phosphate <=> D-Fructose 6-phosphate (R13199, EC 5.3.1.9). Catalysed by glucose-6-phosphate isomerase: Odosp_0660.
* D-Glucose 1-phosphate => dTDP-glucose. dTTP + D-Glucose 1-phosphate <=> Diphosphate + dTDP-glucose (R02328, EC 2.7.7.24). Catalysed by glucose-1-phosphate thymidylyltransferase: Odosp_0937, Odosp_3014, Odosp_3040.
* Arabinan => L-Arabinose. Arabinan + H2O <=> Arabinan + L-Arabinose (R01762, EC 3.2.1.55). Catalysed by alpha-L-arabinofuranosidase: Odosp_3390.
* D-Fructose => D-Fructose 6-phosphate. ATP + D-Fructose <=> ADP + D-Fructose 6-phosphate (R00760, EC 2.7.1.4). Catalysed by fructokinase: Odosp_0577.

Modules complete in this genome:
* UDP-GlcA/GalA biosynthesis, UDP-Glc => UDP-GlcA => UDP-GalA (M00999)
* GDP-Man biosynthesis, Fru-6P => GDP-Man (M01000)
